Polyprenyl Metabolism in Nocardia inohanensis NBRC 100128
Subsystem of EMBL GEMs Nocardia inohanensis NBRC 100128, a genome-scale metabolic model of Nocardia inohanensis NBRC 100128. It holds 4 reactions and 1 gene.
The model file names no subsystems; reactions are grouped by the subsystem or pathway that their identifiers have in BiGG, VMH, KEGG or MetaCyc, so a group may be only a fragment of its pathway.

1. DCPDPS
   Farnesyl diphosphate + 7 Isopentenyl diphosphate -> 7 Diphosphate + (E,E,E,E,E,E,E,Z,Z) Decaprenyl diphosphate  (cytosol)

2. UDPDPS2
   Isopentenyl diphosphate + (E,E,E,E,E,E,E,Z,Z) Decaprenyl diphosphate -> Diphosphate + Undecaprenyl diphosphate  (cytosol)
   Genes: WP_084523496.1

3. Decaprenyl synthase (DPPS), EC 2.5.1.91
   Farnesyl diphosphate + 7 Isopentenyl diphosphate -> 7 Diphosphate + All trans Decaprenyl diphosphate  (cytosol)

4. Undecaprenyl-diphosphate synthase (UDPDPS)
   Isopentenyl diphosphate + All trans Decaprenyl diphosphate -> Diphosphate + Undecaprenyl diphosphate  (cytosol)
   Genes: WP_084523496.1